MapMan bin: Phytohormone action > ethylene
Species: Chenopodium quinoa
Database: MapMan bin assignment (MapMan store resource 546)
Identifier: 11.5
Parent bin: Phytohormone action
Child terms with annotated genes: Phytohormone action > ethylene > biosynthesis (20); Phytohormone action > ethylene > perception and signal transduction (30)

Phytohormone action > ethylene > biosynthesis (20):
- aur62004042-ra
- aur62004409-ra
- aur62007557-ra
- aur62007720-ra
- aur62010746-ra
- aur62011977-ra
- aur62012765-ra
- aur62013422-ra
- aur62015125-ra
- aur62017585-ra
- aur62019750-ra
- aur62021892-ra
- aur62022615-ra
- aur62027462-ra
- aur62027482-ra
- aur62030506-ra
- aur62030787-ra
- aur62031241-ra
- aur62032287-ra
- aur62033994-ra

Phytohormone action > ethylene > perception and signal transduction (30):
- aur62001081-ra
- aur62002259-ra
- aur62002498-ra
- aur62004879-ra
- aur62008714-ra
- aur62008716-ra
- aur62009154-ra
- aur62011140-ra
- aur62012391-ra
- aur62013347-ra
- aur62015476-ra
- aur62017754-ra
- aur62022072-ra
- aur62022345-ra
- aur62025518-ra
- aur62026889-ra
- aur62028392-ra
- aur62028548-ra
- aur62031513-ra
- aur62032897-ra
- aur62033500-ra
- aur62033580-ra
- aur62034107-ra
- aur62034108-ra
- aur62034361-ra
- aur62039767-ra
- aur62041277-ra
- aur62041418-ra
- aur62043483-ra
- aur62044322-ra
